# RNA biosynthesis > DNA-dependent RNA polymerase complexes > RNA polymerase III complex

Organism: Solanum lycopersicum
Source: MapMan bin assignment (MapMan store resource 539)

RNA biosynthesis > DNA-dependent RNA polymerase complexes > RNA polymerase III complex > subunit NRPC1 (1):
- LOC101265201 (DNA-directed RNA polymerase III subunit 1)

RNA biosynthesis > DNA-dependent RNA polymerase complexes > RNA polymerase III complex > subunit NRPC2 (2):
LOC101251637, LOC101254548

RNA biosynthesis > DNA-dependent RNA polymerase complexes > RNA polymerase III complex > subunit NRPC3 (1):
LOC101248458

RNA biosynthesis > DNA-dependent RNA polymerase complexes > RNA polymerase III complex > subunit NRPC5 (2):
LOC101249921, Solyc03g025570

RNA biosynthesis > DNA-dependent RNA polymerase complexes > RNA polymerase III complex > subunit NRPC7 (1):
Solyc07g006240

RNA biosynthesis > DNA-dependent RNA polymerase complexes > RNA polymerase III complex > subunit NRPC9 (1):
LOC101257966

RNA biosynthesis > DNA-dependent RNA polymerase complexes > RNA polymerase III complex > subunit NRPC11 (1):
LOC101255651

Identifier: 15.1.3
Parent bin: RNA biosynthesis > DNA-dependent RNA polymerase complexes
Child terms with annotated genes: RNA biosynthesis > DNA-dependent RNA polymerase complexes > RNA polymerase III complex > subunit NRPC1 (1); RNA biosynthesis > DNA-dependent RNA polymerase complexes > RNA polymerase III complex > subunit NRPC2 (2); RNA biosynthesis > DNA-dependent RNA polymerase complexes > RNA polymerase III complex > subunit NRPC3 (1); RNA biosynthesis > DNA-dependent RNA polymerase complexes > RNA polymerase III complex > subunit NRPC5 (2); RNA biosynthesis > DNA-dependent RNA polymerase complexes > RNA polymerase III complex > subunit NRPC7 (1); RNA biosynthesis > DNA-dependent RNA polymerase complexes > RNA polymerase III complex > subunit NRPC9 (1); RNA biosynthesis > DNA-dependent RNA polymerase complexes > RNA polymerase III complex > subunit NRPC11 (1)
